Phosphatidylinositol signaling pathway in Chloropsis hardwickii

Class: Signal transduction. Proteins placed by automatic annotation (unreviewed entries).

Member. Genes: Inpp4b_1 (CHLHAR_R14571, A0A850UGZ2)
  1D-myo-inositol 3,4-bisphosphate + H2O = 1D-myo-inositol 3-phosphate + phosphate [RHEA:43388]
Member. Genes: Inpp4a (CHLHAR_R04670, A0A850UJJ8)
  1D-myo-inositol 1,3,4-trisphosphate + H2O = 1D-myo-inositol 1,3-bisphosphate + phosphate [RHEA:43392]
  1D-myo-inositol 3,4-bisphosphate + H2O = 1D-myo-inositol 3-phosphate + phosphate [RHEA:43388]
